Pathway: Ubiquinone and other terpenoid-quinone biosynthesis - Fusarium falciforme
KEGG pathway ffc00130
Organism: Fusarium falciforme (Eukaryotes > Fungi > Ascomycetes > Sordariomycetes)
Genes are placed on KEGG's reference pathway by orthology. The organism may not use every step.
Class: Metabolism > Metabolism of cofactors and vitamins

Ubiquinone biosynthesis, eukaryotes, 4-hydroxybenzoate + polyprenyl-PP => ubiquinone (module M00128, complete in this genome)
(1) 4-Hydroxybenzoate + all-trans-Polyprenyl diphosphate => 4-Hydroxy-3-polyprenylbenzoate. all-trans-Polyprenyl diphosphate + 4-Hydroxybenzoate <=> 4-Hydroxy-3-polyprenylbenzoate + Diphosphate (R05000, EC 2.5.1.39). Catalysed by 4-hydroxybenzoate polyprenyltransferase: NCS54_00671000.
(2) 4-Hydroxy-3-polyprenylbenzoate => 3,4-Dihydroxy-5-polyprenylbenzoate. 4-Hydroxy-3-polyprenylbenzoate + 2 Reduced [2Fe-2S] ferredoxin + Oxygen + 2 H+ <=> 3,4-Dihydroxy-5-polyprenylbenzoate + 2 Oxidized [2Fe-2S] ferredoxin + H2O (R08770, EC 1.14.15.45). Catalysed by 4-hydroxy-3-polyprenylbenzoate 5-hydroxylase / 2-methoxy-6-polyprenylphenol 4-hydroxylase: NCS54_00113800.
(3) 3,4-Dihydroxy-5-polyprenylbenzoate => 3-Methoxy-4-hydroxy-5-polyprenylbenzoate. 3,4-Dihydroxy-5-polyprenylbenzoate + S-Adenosyl-L-methionine <=> 3-Methoxy-4-hydroxy-5-polyprenylbenzoate + S-Adenosyl-L-homocysteine (R08771, EC 2.1.1.114). Catalysed by polyprenyldihydroxybenzoate methyltransferase / 3-demethylubiquinol 3-O-methyltransferase: NCS54_00382800.
(4) 3-Methoxy-4-hydroxy-5-polyprenylbenzoate => 2-Polyprenyl-6-methoxyphenol. 3-Methoxy-4-hydroxy-5-polyprenylbenzoate <=> 2-Polyprenyl-6-methoxyphenol + CO2 (R08772, EC 4.1.1.130). Catalysed by 4-hydroxy-3-methoxy-5-polyprenylbenzoate decarboxylase: NCS54_00431600.
(5) 2-Polyprenyl-6-methoxyphenol => 2-Methoxy-6-all-trans-polyprenyl-1,4-benzoquinol. 2-Polyprenyl-6-methoxyphenol + 2 Reduced [2Fe-2S] ferredoxin + Oxygen + 2 H+ <=> 2-Methoxy-6-all-trans-polyprenyl-1,4-benzoquinol + 2 Oxidized [2Fe-2S] ferredoxin + H2O (R13426, EC 1.14.15.46). Catalysed by 4-hydroxy-3-polyprenylbenzoate 5-hydroxylase / 2-methoxy-6-polyprenylphenol 4-hydroxylase: NCS54_00113800.
(6) 2-Methoxy-6-all-trans-polyprenyl-1,4-benzoquinol => 5-Methoxy-2-methyl-3-(all-trans-polyprenyl)benzene-1,4-diol. S-Adenosyl-L-methionine + 2-Methoxy-6-all-trans-polyprenyl-1,4-benzoquinol <=> S-Adenosyl-L-homocysteine + 5-Methoxy-2-methyl-3-(all-trans-polyprenyl)benzene-1,4-diol (R09737, EC 2.1.1.201). Catalysed by 2-methoxy-6-polyprenyl-1,4-benzoquinol methylase: NCS54_00307000.
(7) 5-Methoxy-2-methyl-3-(all-trans-polyprenyl)benzene-1,4-diol <=> 2-Polyprenyl-3-methyl-6-methoxy-1,4-benzoquinone. Reaction R13456. No gene is listed for this step.
(8) 2-Polyprenyl-3-methyl-6-methoxy-1,4-benzoquinone => 2-Polyprenyl-3-methyl-5-hydroxy-6-methoxy-1,4-benzoquinone. 2-Polyprenyl-3-methyl-6-methoxy-1,4-benzoquinone + NADH + Oxygen <=> 2-Polyprenyl-3-methyl-5-hydroxy-6-methoxy-1,4-benzoquinone + NAD+ + H2O (R13408, EC 1.14.13.253). Catalysed by 3-demethoxyubiquinone 3-hydroxylase (NADH): NCS54_00689600.
(9) 2-Polyprenyl-3-methyl-5-hydroxy-6-methoxy-1,4-benzoquinone <=> Ubiquinone. 2-Polyprenyl-3-methyl-5-hydroxy-6-methoxy-1,4-benzoquinone + S-Adenosyl-L-methionine <=> Ubiquinone + S-Adenosyl-L-homocysteine (R08781, EC 2.1.1.64). Catalysed by polyprenyldihydroxybenzoate methyltransferase / 3-demethylubiquinol 3-O-methyltransferase: NCS54_00382800.

Further reactions
* 4-Hydroxy-3-polyprenylbenzoate => 2-Polyprenylphenol. 2-Polyprenylphenol + CO2 <=> 4-Hydroxy-3-polyprenylbenzoate (R04985, EC 4.1.1.98). Catalysed by flavin prenyltransferase: NCS54_00354600, NCS54_00475500, NCS54_00783700, NCS54_01378500.
* Phylloquinone => Phylloquinol. Phylloquinone + NADH + H+ <=> Phylloquinol + NAD+ (R03816, EC 1.6.5.2). Catalysed by NAD(P)H dehydrogenase (quinone): NCS54_00043300.
* Menaquinone => Menaquinol. Menaquinone + H+ + NADH <=> Menaquinol + NAD+ (R02964, EC 1.6.5.2). Catalysed by NAD(P)H dehydrogenase (quinone): NCS54_00043300.
* L-Tyrosine => 3-(4-Hydroxyphenyl)pyruvate. L-Tyrosine + 2-Oxoglutarate <=> 3-(4-Hydroxyphenyl)pyruvate + L-Glutamate (R00734, EC 2.6.1.5, 2.6.1.57). Catalysed by aromatic amino acid aminotransferase I / 2-aminoadipate transaminase: NCS54_00056900, NCS54_00456400, NCS54_00907800, NCS54_01236800.
* 3-(4-Hydroxyphenyl)pyruvate => Homogentisate. 3-(4-Hydroxyphenyl)pyruvate + Oxygen <=> Homogentisate + CO2 (R02521, EC 1.13.11.27). Catalysed by 4-hydroxyphenylpyruvate dioxygenase: NCS54_00535700.
* 4-Coumarate => p-Coumaroyl-CoA. ATP + 4-Coumarate + CoA <=> AMP + Diphosphate + p-Coumaroyl-CoA (R01616, EC 6.2.1.12). Catalysed by 4-coumarate--CoA ligase: NCS54_00714900, NCS54_01311500.
* 2-Hexaprenyl-3-methyl-5-hydroxy-6-methoxy-1,4-benzoquinone => Ubiquinone. 2-Hexaprenyl-3-methyl-5-hydroxy-6-methoxy-1,4-benzoquinone + S-Adenosyl-L-methionine <=> Ubiquinone-6 + S-Adenosyl-L-homocysteine (R02175, EC 2.1.1.64). Catalysed by polyprenyldihydroxybenzoate methyltransferase / 3-demethylubiquinol 3-O-methyltransferase: NCS54_00382800.
* S-Adenosyl-L-methionine + 3-Demethylubiquinone-9 <=> S-Adenosyl-L-homocysteine + Ubiquinone-9 (R07235, EC 2.1.1.64). Catalysed by polyprenyldihydroxybenzoate methyltransferase / 3-demethylubiquinol 3-O-methyltransferase: NCS54_00382800.
* 2-Polyprenyl-6-methoxyphenol + Oxygen <=> 2-Polyprenyl-6-methoxy-1,4-benzoquinone + H2O (R08773, EC 1.14.13.-). Catalysed by 4-hydroxy-3-polyprenylbenzoate 5-hydroxylase / 2-methoxy-6-polyprenylphenol 4-hydroxylase: NCS54_00113800.
* 2-Polyprenyl-6-methoxy-1,4-benzoquinone + S-Adenosyl-L-methionine <=> 2-Polyprenyl-3-methyl-6-methoxy-1,4-benzoquinone + S-Adenosyl-L-homocysteine (R08774). Catalysed by 2-methoxy-6-polyprenyl-1,4-benzoquinol methylase: NCS54_00307000.

Modules complete in this genome
* Ubiquinone biosynthesis, eukaryotes, 4-hydroxybenzoate + polyprenyl-PP => ubiquinone (M00128)
